Glycerophospholipid metabolism in Herbaspirillum huttiense NFYY 53159 (part 2 of 2)
Subsystem of AGORA2 Herbaspirillum huttiense NFYY 53159, a genome-scale metabolic model of Herbaspirillum huttiense NFYY 53159, version 2.01. It holds 176 reactions and 33 genes.
Reactions are grouped by the subsystem they have in other AGORA2 strains.

reaction | equation | compartment | EC | gene rule | PMID
PSDAI15: anteisopentadecanoyl-phosphatidylserine decarboxylase | proton + Phosphatidylserine (12-methyl-tetradecanoyl, anteiso-C15) → Carbon dioxide + Phosphatidylethanolamine (12-methyl-tetradecanoyl, anteiso-C15) | cytoplasm | 4.1.1.65 | Herbaspirillum_huttiense_NFYY_53159__.RAST.CDS.1847 | -
G3PATAI17: anteisoheptadecanoyl-glycerol-3-phosphate O-acyltransferase | fa12coa,Anteiso-C17:0 CoA Anteisoheptadecanoyl-CoA + Glycerol 3-phosphate → 1-anteisoheptadecanoyl-sn-glycerol 3-phosphate (14-methyl-hexadecanoyl, anteiso-C17) + Coenzyme A | cytoplasm | 2.3.1.15 | Herbaspirillum_huttiense_NFYY_53159__.RAST.CDS.853 and Herbaspirillum_huttiense_NFYY_53159__.RAST.CDS.2056 | -
ACOAAGPATAI17: anteisoheptadecanoyl-1-acylglycerol-3-phosphate O-acyltransferase | 1-anteisoheptadecanoyl-sn-glycerol 3-phosphate (14-methyl-hexadecanoyl, anteiso-C17) + fa12coa,Anteiso-C17:0 CoA Anteisoheptadecanoyl-CoA → Coenzyme A + 1,2-dianteisoheptadecanoyl-sn-glycerol 3-phosphate (14-methyl-hexadecanoyl, anteiso-C17) | cytoplasm | 2.3.1.51 | Herbaspirillum_huttiense_NFYY_53159__.RAST.CDS.547 or Herbaspirillum_huttiense_NFYY_53159__.RAST.CDS.810 or Herbaspirillum_huttiense_NFYY_53159__.RAST.CDS.81 | -
DASYNAI17: anteisoheptadecanoyl-phosphatidate cytidylyltransferase | CTP + proton + 1,2-dianteisoheptadecanoyl-sn-glycerol 3-phosphate (14-methyl-hexadecanoyl, anteiso-C17) → CDP-1,2-dianteisoheptadecanoylglycerol (14-methyl-hexadecanoyl, anteiso-C17) + Diphosphate | cytoplasm | 2.7.7.41 | Herbaspirillum_huttiense_NFYY_53159__.RAST.CDS.2369 or Herbaspirillum_huttiense_NFYY_53159__.RAST.CDS.80 | -
PGSAAI17: anteisoheptadecanoyl-CDPdiacylglycerolsn-glycerol-3-phosphate 3-phosphatidyltransferase | CDP-1,2-dianteisoheptadecanoylglycerol (14-methyl-hexadecanoyl, anteiso-C17) + Glycerol 3-phosphate → CMP + proton + Phosphatidylglycerophosphate (14-methyl-hexadecanoyl, anteiso-C17) | cytoplasm | 2.7.8.5 | Herbaspirillum_huttiense_NFYY_53159__.RAST.CDS.2077 or Herbaspirillum_huttiense_NFYY_53159__.RAST.CDS.85 | -
PGPPAI17: anteisoheptadecanoyl-Phosphatidylglycerophosphate phosphohydrolase | Water + Phosphatidylglycerophosphate (14-methyl-hexadecanoyl, anteiso-C17) → Phosphatidylglycerol (14-methyl-hexadecanoyl, anteiso-C17) + hydrogenphosphate | cytoplasm | 3.1.3.27 | Herbaspirillum_huttiense_NFYY_53159__.RAST.CDS.3612 | -
PSSAAI17: anteisoheptadecanoyl-CDPdiacylglycerol-serine O-phosphatidyltransferase | CDP-1,2-dianteisoheptadecanoylglycerol (14-methyl-hexadecanoyl, anteiso-C17) + L-serine → CMP + proton + Phosphatidylserine (14-methyl-hexadecanoyl, anteiso-C17) | cytoplasm | 2.7.8.8 | Herbaspirillum_huttiense_NFYY_53159__.RAST.CDS.1848 | -
PSDAI17: anteisoheptadecanoyl-phosphatidylserine decarboxylase | proton + Phosphatidylserine (14-methyl-hexadecanoyl, anteiso-C17) → Carbon dioxide + Phosphatidylethanolamine (14-methyl-hexadecanoyl, anteiso-C17) | cytoplasm | 4.1.1.65 | Herbaspirillum_huttiense_NFYY_53159__.RAST.CDS.1847 | -
G3PATI14: isotetradecanoyl-glycerol-3-phosphate O-acyltransferase | Glycerol 3-phosphate + proton + fa1coa,Iso-C14:0 CoA Isotetradecanoyl-CoA → 1-isotetradecanoyl-sn-glycerol 3-phosphate (12-methyl-tridecanoyl, iso-C14) + Coenzyme A | cytoplasm | 2.3.1.15 | Herbaspirillum_huttiense_NFYY_53159__.RAST.CDS.853 and Herbaspirillum_huttiense_NFYY_53159__.RAST.CDS.2056 | -
ACOAAGPATI14: isotetradecanoyl-1-acylglycerol-3-phosphate O-acyltransferase | 1-isotetradecanoyl-sn-glycerol 3-phosphate (12-methyl-tridecanoyl, iso-C14) + fa1coa,Iso-C14:0 CoA Isotetradecanoyl-CoA → Coenzyme A + proton + 1,2-diisotetradecanoyl-sn-glycerol 3-phosphate (12-methyl-tridecanoyl, iso-C14) | cytoplasm | 2.3.1.51 | Herbaspirillum_huttiense_NFYY_53159__.RAST.CDS.81 or Herbaspirillum_huttiense_NFYY_53159__.RAST.CDS.810 or Herbaspirillum_huttiense_NFYY_53159__.RAST.CDS.547 | -
DASYNI14: isotetradecanoyl-phosphatidate cytidylyltransferase | CTP + proton + 1,2-diisotetradecanoyl-sn-glycerol 3-phosphate (12-methyl-tridecanoyl, iso-C14) → CDP-1,2-diisotetradecanoylglycerol (12-methyl-tridecanoyl, iso-C14) + Diphosphate | cytoplasm | 2.7.7.41 | Herbaspirillum_huttiense_NFYY_53159__.RAST.CDS.80 or Herbaspirillum_huttiense_NFYY_53159__.RAST.CDS.2369 | -
PGSAI14: isotetradecanoyl-CDPdiacylglycerolsn-glycerol-3-phosphate 3-phosphatidyltransferase | CDP-1,2-diisotetradecanoylglycerol (12-methyl-tridecanoyl, iso-C14) + Glycerol 3-phosphate → CMP + proton + Phosphatidylglycerophosphate (12-methyltridecanoyl, iso-C14) | cytoplasm | 2.7.8.5 | Herbaspirillum_huttiense_NFYY_53159__.RAST.CDS.2077 or Herbaspirillum_huttiense_NFYY_53159__.RAST.CDS.85 | -
PGPPI14: isotetradecanoyl-Phosphatidylglycerophosphate phosphohydrolase | Water + Phosphatidylglycerophosphate (12-methyltridecanoyl, iso-C14) → Phosphatidylglycerol (12-methyltridecanoyl, iso-C14) + hydrogenphosphate | cytoplasm | 3.1.3.27 | Herbaspirillum_huttiense_NFYY_53159__.RAST.CDS.3612 | -
PSSAI14: isotetradecanoyl-CDPdiacylglycerol-serine O-phosphatidyltransferase | CDP-1,2-diisotetradecanoylglycerol (12-methyl-tridecanoyl, iso-C14) + L-serine → CMP + proton + Phosphatidylserine (12-methyl-tridecanoyl, iso-C14) | cytoplasm | 2.7.8.8 | Herbaspirillum_huttiense_NFYY_53159__.RAST.CDS.1848 | -
PSDI14: isotetradecanoyl-phosphatidylserine decarboxylase | proton + Phosphatidylserine (12-methyl-tridecanoyl, iso-C14) → Carbon dioxide + Phosphatidylethanolamine (12-methyl-tridecanoyl, iso-C14) | cytoplasm | 4.1.1.65 | Herbaspirillum_huttiense_NFYY_53159__.RAST.CDS.1847 | -
G3PATI15: isopentadecanoyl-glycerol-3-phosphate O-acyltransferase | Glycerol 3-phosphate + proton + fa3coa,Iso-C15:0 CoA Isopentadecanoyl-CoA → 1-isopentadecanoyl-sn-glycerol 3-phosphate (13-methyl-tetradecanoyl, iso-C15) + Coenzyme A | cytoplasm | 2.3.1.15 | Herbaspirillum_huttiense_NFYY_53159__.RAST.CDS.853 and Herbaspirillum_huttiense_NFYY_53159__.RAST.CDS.2056 | -
ACOAAGPATI15: isopentadecanoyl-1-acylglycerol-3-phosphate O-acyltransferase | 1-isopentadecanoyl-sn-glycerol 3-phosphate (13-methyl-tetradecanoyl, iso-C15) + fa3coa,Iso-C15:0 CoA Isopentadecanoyl-CoA → Coenzyme A + proton + 1,2-diisopentadecanoyl-sn-glycerol 3-phosphate (13-methyl-tetradecanoyl, iso-C15) | cytoplasm | 2.3.1.51 | Herbaspirillum_huttiense_NFYY_53159__.RAST.CDS.81 or Herbaspirillum_huttiense_NFYY_53159__.RAST.CDS.547 or Herbaspirillum_huttiense_NFYY_53159__.RAST.CDS.810 | -
DASYNI15: isopentadecanoyl-phosphatidate cytidylyltransferase | CTP + proton + 1,2-diisopentadecanoyl-sn-glycerol 3-phosphate (13-methyl-tetradecanoyl, iso-C15) → CDP-1,2-diisopentadecanoylglycerol (13-methyl-tetradecanoyl, iso-C15) + Diphosphate | cytoplasm | 2.7.7.41 | Herbaspirillum_huttiense_NFYY_53159__.RAST.CDS.80 or Herbaspirillum_huttiense_NFYY_53159__.RAST.CDS.2369 | -
PGSAI15: isopentadecanoyl-CDPdiacylglycerolsn-glycerol-3-phosphate 3-phosphatidyltransferase | CDP-1,2-diisopentadecanoylglycerol (13-methyl-tetradecanoyl, iso-C15) + Glycerol 3-phosphate → CMP + proton + Phosphatidylglycerophosphate (13-methyltetradecanoyl, iso-C15) | cytoplasm | 2.7.8.5 | Herbaspirillum_huttiense_NFYY_53159__.RAST.CDS.2077 or Herbaspirillum_huttiense_NFYY_53159__.RAST.CDS.85 | -
PGPPI15: isopentadecanoyl-Phosphatidylglycerophosphate phosphohydrolase | Water + Phosphatidylglycerophosphate (13-methyltetradecanoyl, iso-C15) → Phosphatidylglycerol (13-methyltetradecanoyl, iso-C15) + hydrogenphosphate | cytoplasm | 3.1.3.27 | Herbaspirillum_huttiense_NFYY_53159__.RAST.CDS.3612 | -
PSSAI15: isopentadecanoyl-CDPdiacylglycerol-serine O-phosphatidyltransferase | CDP-1,2-diisopentadecanoylglycerol (13-methyl-tetradecanoyl, iso-C15) + L-serine → CMP + proton + Phosphatidylserine (13-methyl-tetradecanoyl, iso-C15) | cytoplasm | 2.7.8.8 | Herbaspirillum_huttiense_NFYY_53159__.RAST.CDS.1848 | -
PSDI15: isopentadecanoyl-phosphatidylserine decarboxylase | proton + Phosphatidylserine (13-methyl-tetradecanoyl, iso-C15) → Carbon dioxide + Phosphatidylethanolamine (13-methyl-tetradecanoyl, iso-C15) | cytoplasm | 4.1.1.65 | Herbaspirillum_huttiense_NFYY_53159__.RAST.CDS.1847 | -
G3PATI16: isohexadecanoyl-glycerol-3-phosphate O-acyltransferase | Glycerol 3-phosphate + proton + fa6coa,Iso-C16:0 CoA Isohexadecanoyl-CoA → 1-isohexadecanoyl-sn-glycerol 3-phosphate (14-methyl-pentadecanoyl, iso-C16) + Coenzyme A | cytoplasm | 2.3.1.15 | Herbaspirillum_huttiense_NFYY_53159__.RAST.CDS.853 and Herbaspirillum_huttiense_NFYY_53159__.RAST.CDS.2056 | -
ACOAAGPATI16: isohexadecanoyl-1-acylglycerol-3-phosphate O-acyltransferase | 1-isohexadecanoyl-sn-glycerol 3-phosphate (14-methyl-pentadecanoyl, iso-C16) + fa6coa,Iso-C16:0 CoA Isohexadecanoyl-CoA → Coenzyme A + proton + 1,2-diisohexadecanoyl-sn-glycerol 3-phosphate (14-methyl-pentadecanoyl, iso-C16) | cytoplasm | 2.3.1.51 | Herbaspirillum_huttiense_NFYY_53159__.RAST.CDS.547 or Herbaspirillum_huttiense_NFYY_53159__.RAST.CDS.810 or Herbaspirillum_huttiense_NFYY_53159__.RAST.CDS.81 | -
DASYNI16: isohexadecanoyl-phosphatidate cytidylyltransferase | CTP + proton + 1,2-diisohexadecanoyl-sn-glycerol 3-phosphate (14-methyl-pentadecanoyl, iso-C16) → CDP-1,2-diisohexadecanoylglycerol (14-methyl-pentadecanoyl, iso-C16) + Diphosphate | cytoplasm | 2.7.7.41 | Herbaspirillum_huttiense_NFYY_53159__.RAST.CDS.80 or Herbaspirillum_huttiense_NFYY_53159__.RAST.CDS.2369 | -
PGSAI16: isohexadecanoyl-CDPdiacylglycerolsn-glycerol-3-phosphate 3-phosphatidyltransferase | CDP-1,2-diisohexadecanoylglycerol (14-methyl-pentadecanoyl, iso-C16) + Glycerol 3-phosphate → CMP + proton + Phosphatidylglycerophosphate (14-methylpentadecanoyl, iso-C16) | cytoplasm | 2.7.8.5 | Herbaspirillum_huttiense_NFYY_53159__.RAST.CDS.2077 or Herbaspirillum_huttiense_NFYY_53159__.RAST.CDS.85 | -
PGPPI16: isohexadecanoyl-Phosphatidylglycerophosphate phosphohydrolase | Water + Phosphatidylglycerophosphate (14-methylpentadecanoyl, iso-C16) → Phosphatidylglycerol (14-methylpentadecanoyl, iso-C16) + hydrogenphosphate | cytoplasm | 3.1.3.27 | Herbaspirillum_huttiense_NFYY_53159__.RAST.CDS.3612 | -
PSSAI16: isohexadecanoyl-CDPdiacylglycerol-serine O-phosphatidyltransferase | CDP-1,2-diisohexadecanoylglycerol (14-methyl-pentadecanoyl, iso-C16) + L-serine → CMP + proton + Phosphatidylserine (14-methyl-pentadecanoyl, iso-C16) | cytoplasm | 2.7.8.8 | Herbaspirillum_huttiense_NFYY_53159__.RAST.CDS.1848 | -
PSDI16: isohexadecanoyl-phosphatidylserine decarboxylase | proton + Phosphatidylserine (14-methyl-pentadecanoyl, iso-C16) → Carbon dioxide + Phosphatidylethanolamine (14-methyl-pentadecanoyl, iso-C16) | cytoplasm | 4.1.1.65 | Herbaspirillum_huttiense_NFYY_53159__.RAST.CDS.1847 | -
G3PATI17: isoheptadecanoyl-glycerol-3-phosphate O-acyltransferase | Glycerol 3-phosphate + fa11coa, Iso-C17:0 CoA Isoheptadecanoyl-CoA → 1-isoheptadecanoyl-sn-glycerol 3-phosphate (15-methyl-hexadecanoyl, iso-C17) + Coenzyme A | cytoplasm | 2.3.1.15 | Herbaspirillum_huttiense_NFYY_53159__.RAST.CDS.2056 and Herbaspirillum_huttiense_NFYY_53159__.RAST.CDS.853 | -
ACOAAGPATI17: isoheptadecanoyl-1-acylglycerol-3-phosphate O-acyltransferase | 1-isoheptadecanoyl-sn-glycerol 3-phosphate (15-methyl-hexadecanoyl, iso-C17) + fa11coa, Iso-C17:0 CoA Isoheptadecanoyl-CoA → Coenzyme A + 1,2-diisoheptadecanoyl-sn-glycerol 3-phosphate (15-methyl-hexadecanoyl, iso-C17) | cytoplasm | 2.3.1.51 | Herbaspirillum_huttiense_NFYY_53159__.RAST.CDS.810 or Herbaspirillum_huttiense_NFYY_53159__.RAST.CDS.547 or Herbaspirillum_huttiense_NFYY_53159__.RAST.CDS.81 | -
DASYNI17: isoheptadecanoyl-phosphatidate cytidylyltransferase | CTP + proton + 1,2-diisoheptadecanoyl-sn-glycerol 3-phosphate (15-methyl-hexadecanoyl, iso-C17) → CDP-1,2-diisoheptadecanoylglycerol (15-methyl-hexadecanoyl, iso-C17) + Diphosphate | cytoplasm | 2.7.7.41 | Herbaspirillum_huttiense_NFYY_53159__.RAST.CDS.80 or Herbaspirillum_huttiense_NFYY_53159__.RAST.CDS.2369 | -
PGSAI17: isoheptadecanoyl-CDPdiacylglycerolsn-glycerol-3-phosphate 3-phosphatidyltransferase | CDP-1,2-diisoheptadecanoylglycerol (15-methyl-hexadecanoyl, iso-C17) + Glycerol 3-phosphate → CMP + proton + Phosphatidylglycerophosphate (15-methyl-hexadecanoyl, iso-C17) | cytoplasm | 2.7.8.5 | Herbaspirillum_huttiense_NFYY_53159__.RAST.CDS.2077 or Herbaspirillum_huttiense_NFYY_53159__.RAST.CDS.85 | -
PGPPI17: isoheptadecanoyl-Phosphatidylglycerophosphate phosphohydrolase | Water + Phosphatidylglycerophosphate (15-methyl-hexadecanoyl, iso-C17) → Phosphatidylglycerol (15-methyl-hexadecanoyl, iso-C17) + hydrogenphosphate | cytoplasm | 3.1.3.27 | Herbaspirillum_huttiense_NFYY_53159__.RAST.CDS.3612 | -
PSSAI17: isoheptadecanoyl-CDPdiacylglycerol-serine O-phosphatidyltransferase | CDP-1,2-diisoheptadecanoylglycerol (15-methyl-hexadecanoyl, iso-C17) + L-serine → CMP + proton + Phosphatidylserine (15-methyl-hexadecanoyl, iso-C17) | cytoplasm | 2.7.8.8 | Herbaspirillum_huttiense_NFYY_53159__.RAST.CDS.1848 | -
PSDI17: isoheptadecanoyl-phosphatidylserine decarboxylase | proton + Phosphatidylserine (15-methyl-hexadecanoyl, iso-C17) → Carbon dioxide + Phosphatidylethanolamine (15-methyl-hexadecanoyl, iso-C17) | cytoplasm | 4.1.1.65 | Herbaspirillum_huttiense_NFYY_53159__.RAST.CDS.1847 | -
G3PD1: Glycerol-3-Phosphate Dehydrogenase (NAD) | Glycerol 3-phosphate + Nicotinamide adenine dinucleotide ⇌ Dihydroxyacetone phosphate + proton + Nicotinamide adenine dinucleotide - reduced | cytoplasm | 1.1.1.94 | Herbaspirillum_huttiense_NFYY_53159__.RAST.CDS.212 | -
ALKP: Alkaline Phosphatase | Dihydroxyacetone phosphate + Water → glycerone + hydrogenphosphate | cytoplasm | 3.1.3.1 | Herbaspirillum_huttiense_NFYY_53159__.RAST.CDS.3023 or Herbaspirillum_huttiense_NFYY_53159__.RAST.CDS.2857 or Herbaspirillum_huttiense_NFYY_53159__.RAST.CDS.3054 or Herbaspirillum_huttiense_NFYY_53159__.RAST.CDS.4703 | -
DHAK: dihydroxyacetone kinase | ATP + glycerone → ADP + Dihydroxyacetone phosphate + proton | cytoplasm | 2.7.1.29 | Herbaspirillum_huttiense_NFYY_53159__.RAST.CDS.1082 or Herbaspirillum_huttiense_NFYY_53159__.RAST.CDS.1083 or Herbaspirillum_huttiense_NFYY_53159__.RAST.CDS.1084 | -
G3PD2: glycerol-3-phosphate dehydrogenase (NADP) | Glycerol 3-phosphate + Nicotinamide adenine dinucleotide phosphate → Dihydroxyacetone phosphate + proton + Nicotinamide adenine dinucleotide phosphate - reduced | cytoplasm | 1.1.1.94 | Herbaspirillum_huttiense_NFYY_53159__.RAST.CDS.212 | -
G3PD5: glycerol-3-phosphate dehydrogenase (ubiquinone-8) | Glycerol 3-phosphate + Ubiquinone-8 → Dihydroxyacetone phosphate + Ubiquinol-8 | cytoplasm | 1.1.99.5 | Herbaspirillum_huttiense_NFYY_53159__.RAST.CDS.911 or Herbaspirillum_huttiense_NFYY_53159__.RAST.CDS.5137 | -
G3PD6: glycerol-3-phosphate dehydrogenase (menaquinone-8) | Glycerol 3-phosphate + Menaquinone 8 → Dihydroxyacetone phosphate + Menaquinol 8 | cytoplasm | 1.1.99.5 | Herbaspirillum_huttiense_NFYY_53159__.RAST.CDS.911 or Herbaspirillum_huttiense_NFYY_53159__.RAST.CDS.5137 | -
G3PD7: glycerol-3-phosphate dehydrogenase (demethylmenaquinone-8) | 2-Demethylmenaquinone 8 + Glycerol 3-phosphate → 2-Demethylmenaquinol 8 + Dihydroxyacetone phosphate | cytoplasm | 1.1.99.5 | Herbaspirillum_huttiense_NFYY_53159__.RAST.CDS.911 or Herbaspirillum_huttiense_NFYY_53159__.RAST.CDS.5137 | -
G3PD8i: glycerol 3 phosphate dehydrogenase FAD irreversible | Flavin adenine dinucleotide oxidized + Glycerol 3-phosphate → Dihydroxyacetone phosphate + Flavin adenine dinucleotide reduced | cytoplasm | - | Herbaspirillum_huttiense_NFYY_53159__.RAST.CDS.911 or Herbaspirillum_huttiense_NFYY_53159__.RAST.CDS.5137 | -
PSSA140: Phosphatidylserine syntase (n-C14:0) | CDP-1,2-ditetradecanoylglycerol + L-serine → CMP + proton + phosphatidylserine (ditetradecanoyl, n-C14:0) | cytoplasm | 2.7.8.8 | Herbaspirillum_huttiense_NFYY_53159__.RAST.CDS.1848 | -
PSD140: Phosphatidylserine decarboxylase (n-C14:0) | proton + phosphatidylserine (ditetradecanoyl, n-C14:0) → Carbon dioxide + phosphatidylethanolamine (ditetradecanoyl, n-C14:0) | cytoplasm | 4.1.1.65 | Herbaspirillum_huttiense_NFYY_53159__.RAST.CDS.1847 | -
GPDDA1: Glycerophosphodiester Phosphodiesterase (Glycerophosphocholine) | sn-Glycero-3-phosphocholine + Water → Choline + Glycerol 3-phosphate + proton | cytoplasm | 3.1.4.2, 3.1.4.46 | Herbaspirillum_huttiense_NFYY_53159__.RAST.CDS.3802 or Herbaspirillum_huttiense_NFYY_53159__.RAST.CDS.2875 | -
LPLIPAL1E120: Lysophospholipase L1 (2-acylglycerophosphoethanolamine, n-C12:0) | 1-Acyl-sn-glycero-3-phosphoethanolamine (n-C12:0) + Water → laurate + sn-Glycero-3-phosphoethanolamine + proton | cytoplasm | 3.1.1.5 | Herbaspirillum_huttiense_NFYY_53159__.RAST.CDS.1655 or Herbaspirillum_huttiense_NFYY_53159__.RAST.CDS.3435 | -
GPDDA2: Glycerophosphodiester phosphodiesterase (Glycerophosphoethanolamine) | sn-Glycero-3-phosphoethanolamine + Water → Ethanolamine + Glycerol 3-phosphate + proton | cytoplasm | 3.1.4.46 | Herbaspirillum_huttiense_NFYY_53159__.RAST.CDS.2875 or Herbaspirillum_huttiense_NFYY_53159__.RAST.CDS.3802 | -
LPLIPAL1E140: Lysophospholipase L1 (2-acylglycerophosphoethanolamine, n-C14:0) | 1-Acyl-sn-glycero-3-phosphoethanolamine (n-C14:0) + Water → sn-Glycero-3-phosphoethanolamine + proton + tetradecanoate (n-C14:0) | cytoplasm | 3.1.1.5 | Herbaspirillum_huttiense_NFYY_53159__.RAST.CDS.1655 or Herbaspirillum_huttiense_NFYY_53159__.RAST.CDS.3435 | -
LPLIPAL1E141: Lysophospholipase L1 (2-acylglycerophosphoethanolamine, n-C14:1) | 1-Acyl-sn-glycero-3-phosphoethanolamine (n-C14:1) + Water → sn-Glycero-3-phosphoethanolamine + proton + tetradecenoate (n-C14:1) | cytoplasm | 3.1.1.5 | Herbaspirillum_huttiense_NFYY_53159__.RAST.CDS.3435 or Herbaspirillum_huttiense_NFYY_53159__.RAST.CDS.1655 | -
LPLIPAL1E160: Lysophospholipase L1 (2-acylglycerophosphoethanolamine, n-C16:0) | 1-Acyl-sn-glycero-3-phosphoethanolamine (n-C16:0) + Water → sn-Glycero-3-phosphoethanolamine + proton + Hexadecanoate (n-C16:0) | cytoplasm | 3.1.1.5 | Herbaspirillum_huttiense_NFYY_53159__.RAST.CDS.1655 or Herbaspirillum_huttiense_NFYY_53159__.RAST.CDS.3435 | -
LPLIPAL1E161: Lysophospholipase L1 (2-acylglycerophosphoethanolamine, n-C16:1) | 1-Acyl-sn-glycero-3-phosphoethanolamine (n-C16:1) + Water → sn-Glycero-3-phosphoethanolamine + proton + Hexadecenoate (n-C16:1) | cytoplasm | 3.1.1.5 | Herbaspirillum_huttiense_NFYY_53159__.RAST.CDS.3435 or Herbaspirillum_huttiense_NFYY_53159__.RAST.CDS.1655 | -
LPLIPAL1E180: Lysophospholipase L1 (2-acylglycerophosphoethanolamine, n-C18:0) | 1-Acyl-sn-glycero-3-phosphoethanolamine (n-C18:0) + Water → sn-Glycero-3-phosphoethanolamine + proton + octadecanoate (n-C18:0) | cytoplasm | 3.1.1.5 | Herbaspirillum_huttiense_NFYY_53159__.RAST.CDS.3435 or Herbaspirillum_huttiense_NFYY_53159__.RAST.CDS.1655 | -
LPLIPAL1E181: Lysophospholipase L1 (2-acylglycerophosphoethanolamine, n-C18:1) | 1-Acyl-sn-glycero-3-phosphoethanolamine (n-C18:1) + Water → sn-Glycero-3-phosphoethanolamine + proton + octadecenoate (n-C18:1) | cytoplasm | 3.1.1.5 | Herbaspirillum_huttiense_NFYY_53159__.RAST.CDS.3435 or Herbaspirillum_huttiense_NFYY_53159__.RAST.CDS.1655 | -
LPLIPAL1G120: Lysophospholipase L1 (2-acylglycerophosphoglycerol, n-C12:0) | 1-Acyl-sn-glycero-3-phosphoglycerol (n-C12:0) + Water → laurate + Glycerophosphoglycerol + proton | cytoplasm | 3.1.1.5 | Herbaspirillum_huttiense_NFYY_53159__.RAST.CDS.3435 or Herbaspirillum_huttiense_NFYY_53159__.RAST.CDS.1655 | -
GPDDA4: Glycerophosphodiester phosphodiesterase (Glycerophosphoglycerol) | Glycerophosphoglycerol + Water → Glycerol 3-phosphate + Glycerol + proton | cytoplasm | 3.1.4.46 | Herbaspirillum_huttiense_NFYY_53159__.RAST.CDS.3802 or Herbaspirillum_huttiense_NFYY_53159__.RAST.CDS.2875 | -
LPLIPAL1G140: Lysophospholipase L1 (2-acylglycerophosphoglycerol, n-C14:0) | 1-Acyl-sn-glycero-3-phosphoglycerol (n-C14:0) + Water → Glycerophosphoglycerol + proton + tetradecanoate (n-C14:0) | cytoplasm | 3.1.1.5 | Herbaspirillum_huttiense_NFYY_53159__.RAST.CDS.3435 or Herbaspirillum_huttiense_NFYY_53159__.RAST.CDS.1655 | -
LPLIPAL1G141: Lysophospholipase L1 (2-acylglycerophosphoglycerol, n-C14:1) | 1-Acyl-sn-glycero-3-phosphoglycerol (n-C14:1) + Water → Glycerophosphoglycerol + proton + tetradecenoate (n-C14:1) | cytoplasm | 3.1.1.5 | Herbaspirillum_huttiense_NFYY_53159__.RAST.CDS.3435 or Herbaspirillum_huttiense_NFYY_53159__.RAST.CDS.1655 | -
LPLIPAL1G160: Lysophospholipase L1 (2-acylglycerophosphoglycerol, n-C16:0) | 1-Acyl-sn-glycero-3-phosphoglycerol (n-C16:0) + Water → Glycerophosphoglycerol + proton + Hexadecanoate (n-C16:0) | cytoplasm | 3.1.1.5 | Herbaspirillum_huttiense_NFYY_53159__.RAST.CDS.1655 or Herbaspirillum_huttiense_NFYY_53159__.RAST.CDS.3435 | -
LPLIPAL1G161: Lysophospholipase L1 (2-acylglycerophosphoglycerol, n-C16:1) | 1-Acyl-sn-glycero-3-phosphoglycerol (n-C16:1) + Water → Glycerophosphoglycerol + proton + Hexadecenoate (n-C16:1) | cytoplasm | 3.1.1.5 | Herbaspirillum_huttiense_NFYY_53159__.RAST.CDS.1655 or Herbaspirillum_huttiense_NFYY_53159__.RAST.CDS.3435 | -
LPLIPAL1G180: Lysophospholipase L1 (2-acylglycerophosphoglycerol, n-C18:0) | 1-Acyl-sn-glycero-3-phosphoglycerol (n-C18:0) + Water → Glycerophosphoglycerol + proton + octadecanoate (n-C18:0) | cytoplasm | 3.1.1.5 | Herbaspirillum_huttiense_NFYY_53159__.RAST.CDS.3435 or Herbaspirillum_huttiense_NFYY_53159__.RAST.CDS.1655 | -
LPLIPAL1G181: Lysophospholipase L1 (2-acylglycerophosphoglycerol, n-C18:1) | 1-Acyl-sn-glycero-3-phosphoglycerol (n-C18:1) + Water → Glycerophosphoglycerol + proton + octadecenoate (n-C18:1) | cytoplasm | 3.1.1.5 | Herbaspirillum_huttiense_NFYY_53159__.RAST.CDS.1655 or Herbaspirillum_huttiense_NFYY_53159__.RAST.CDS.3435 | -
LPLIPAL2A120: Lysophospholipase L2 (2-acylglycerophosphotidate, n-C12:0) | 2-dodecanoyl-sn-glycerol 3-phosphate + Water → laurate + Glycerol 3-phosphate + 2 proton | cytoplasm | 3.1.1.5 | Herbaspirillum_huttiense_NFYY_53159__.RAST.CDS.1655 or Herbaspirillum_huttiense_NFYY_53159__.RAST.CDS.3435 | -
LPLIPAL2A140: Lysophospholipase L2 (2-acylglycerophosphotidate, n-C14:0) | 2-tetradecanoyl-sn-glycerol 3-phosphate + Water → Glycerol 3-phosphate + 2 proton + tetradecanoate (n-C14:0) | cytoplasm | 3.1.1.5 | Herbaspirillum_huttiense_NFYY_53159__.RAST.CDS.1655 or Herbaspirillum_huttiense_NFYY_53159__.RAST.CDS.3435 | -
LPLIPAL2A141: Lysophospholipase L2 (2-acylglycerophosphotidate, n-C14:1) | 2-tetradec-7-enoyl-sn-glycerol 3-phosphate + Water → Glycerol 3-phosphate + 2 proton + tetradecenoate (n-C14:1) | cytoplasm | 3.1.1.5 | Herbaspirillum_huttiense_NFYY_53159__.RAST.CDS.3435 or Herbaspirillum_huttiense_NFYY_53159__.RAST.CDS.1655 | -
LPLIPAL2A160: Lysophospholipase L2 (2-acylglycerophosphotidate, n-C16:0) | 2-hexadecanoyl-sn-glycerol 3-phosphate + Water → Glycerol 3-phosphate + 2 proton + Hexadecanoate (n-C16:0) | cytoplasm | 3.1.1.5 | Herbaspirillum_huttiense_NFYY_53159__.RAST.CDS.3435 or Herbaspirillum_huttiense_NFYY_53159__.RAST.CDS.1655 | -
LPLIPAL2A161: Lysophospholipase L2 (2-acylglycerophosphotidate, n-C16:1) | 2-hexadec-9-enoyl-sn-glycerol 3-phosphate + Water → Glycerol 3-phosphate + 2 proton + Hexadecenoate (n-C16:1) | cytoplasm | 3.1.1.5 | Herbaspirillum_huttiense_NFYY_53159__.RAST.CDS.3435 or Herbaspirillum_huttiense_NFYY_53159__.RAST.CDS.1655 | -
LPLIPAL2A180: Lysophospholipase L2 (2-acylglycerophosphotidate, n-C18:0) | 2-octadecanoyl-sn-glycerol 3-phosphate + Water → Glycerol 3-phosphate + 2 proton + octadecanoate (n-C18:0) | cytoplasm | 3.1.1.5 | Herbaspirillum_huttiense_NFYY_53159__.RAST.CDS.1655 or Herbaspirillum_huttiense_NFYY_53159__.RAST.CDS.3435 | -
LPLIPAL2A181: Lysophospholipase L2 (2-acylglycerophosphotidate, n-C18:1) | 2-octadec-11-enoyl-sn-glycerol 3-phosphate + Water → Glycerol 3-phosphate + 2 proton + octadecenoate (n-C18:1) | cytoplasm | 3.1.1.5 | Herbaspirillum_huttiense_NFYY_53159__.RAST.CDS.3435 or Herbaspirillum_huttiense_NFYY_53159__.RAST.CDS.1655 | -
LPLIPAL2E120: Lysophospholipase L2 (2-acylglycerophosphoethanolamine, n-C12:0) | 2-Acyl-sn-glycero-3-phosphoethanolamine (n-C12:0) + Water → laurate + sn-Glycero-3-phosphoethanolamine + proton | cytoplasm | 3.1.1.5 | Herbaspirillum_huttiense_NFYY_53159__.RAST.CDS.1655 or Herbaspirillum_huttiense_NFYY_53159__.RAST.CDS.3435 | -
LPLIPAL2E140: Lysophospholipase L2 (2-acylglycerophosphoethanolamine, n-C14:0) | 2-Acyl-sn-glycero-3-phosphoethanolamine (n-C14:0) + Water → sn-Glycero-3-phosphoethanolamine + proton + tetradecanoate (n-C14:0) | cytoplasm | 3.1.1.5 | Herbaspirillum_huttiense_NFYY_53159__.RAST.CDS.1655 or Herbaspirillum_huttiense_NFYY_53159__.RAST.CDS.3435 | -
LPLIPAL2E141: Lysophospholipase L2 (2-acylglycerophosphoethanolamine, n-C14:1) | 2-Acyl-sn-glycero-3-phosphoethanolamine (n-C14:1) + Water → sn-Glycero-3-phosphoethanolamine + proton + tetradecenoate (n-C14:1) | cytoplasm | 3.1.1.5 | Herbaspirillum_huttiense_NFYY_53159__.RAST.CDS.3435 or Herbaspirillum_huttiense_NFYY_53159__.RAST.CDS.1655 | -
LPLIPAL2E160: Lysophospholipase L2 (2-acylglycerophosphoethanolamine, n-C16:0) | 2-Acyl-sn-glycero-3-phosphoethanolamine (n-C16:0) + Water → sn-Glycero-3-phosphoethanolamine + proton + Hexadecanoate (n-C16:0) | cytoplasm | 3.1.1.5 | Herbaspirillum_huttiense_NFYY_53159__.RAST.CDS.3435 or Herbaspirillum_huttiense_NFYY_53159__.RAST.CDS.1655 | -
LPLIPAL2E161: Lysophospholipase L2 (2-acylglycerophosphoethanolamine, n-C16:1) | 2-Acyl-sn-glycero-3-phosphoethanolamine (n-C16:1) + Water → sn-Glycero-3-phosphoethanolamine + proton + Hexadecenoate (n-C16:1) | cytoplasm | 3.1.1.5 | Herbaspirillum_huttiense_NFYY_53159__.RAST.CDS.3435 or Herbaspirillum_huttiense_NFYY_53159__.RAST.CDS.1655 | -
LPLIPAL2E180: Lysophospholipase L2 (2-acylglycerophosphoethanolamine, n-C18:0) | 2-Acyl-sn-glycero-3-phosphoethanolamine (n-C18:0) + Water → sn-Glycero-3-phosphoethanolamine + proton + octadecanoate (n-C18:0) | cytoplasm | 3.1.1.5 | Herbaspirillum_huttiense_NFYY_53159__.RAST.CDS.1655 or Herbaspirillum_huttiense_NFYY_53159__.RAST.CDS.3435 | -
LPLIPAL2E181: Lysophospholipase L2 (2-acylglycerophosphoethanolamine, n-C18:1) | 2-Acyl-sn-glycero-3-phosphoethanolamine (n-C18:1) + Water → sn-Glycero-3-phosphoethanolamine + proton + octadecenoate (n-C18:1) | cytoplasm | 3.1.1.5 | Herbaspirillum_huttiense_NFYY_53159__.RAST.CDS.1655 or Herbaspirillum_huttiense_NFYY_53159__.RAST.CDS.3435 | -
LPLIPAL2G120: Lysophospholipase L2 (2-acylglycerophosphoglycerol, n-C12:0) | 2-Acyl-sn-glycero-3-phosphoglycerol (n-C12:0) + Water → laurate + Glycerophosphoglycerol + proton | cytoplasm | 3.1.1.5 | Herbaspirillum_huttiense_NFYY_53159__.RAST.CDS.1655 or Herbaspirillum_huttiense_NFYY_53159__.RAST.CDS.3435 | -
LPLIPAL2G140: Lysophospholipase L2 (2-acylglycerophosphoglycerol, n-C14:0) | 2-Acyl-sn-glycero-3-phosphoglycerol (n-C14:0) + Water → Glycerophosphoglycerol + proton + tetradecanoate (n-C14:0) | cytoplasm | 3.1.1.5 | Herbaspirillum_huttiense_NFYY_53159__.RAST.CDS.1655 or Herbaspirillum_huttiense_NFYY_53159__.RAST.CDS.3435 | -
LPLIPAL2G141: Lysophospholipase L2 (2-acylglycerophosphoglycerol, n-C14:1) | 2-Acyl-sn-glycero-3-phosphoglycerol (n-C14:1) + Water → Glycerophosphoglycerol + proton + tetradecenoate (n-C14:1) | cytoplasm | 3.1.1.5 | Herbaspirillum_huttiense_NFYY_53159__.RAST.CDS.3435 or Herbaspirillum_huttiense_NFYY_53159__.RAST.CDS.1655 | -
LPLIPAL2G160: Lysophospholipase L2 (2-acylglycerophosphoglycerol, n-C16:0) | 2-Acyl-sn-glycero-3-phosphoglycerol (n-C16:0) + Water → Glycerophosphoglycerol + proton + Hexadecanoate (n-C16:0) | cytoplasm | 3.1.1.5 | Herbaspirillum_huttiense_NFYY_53159__.RAST.CDS.3435 or Herbaspirillum_huttiense_NFYY_53159__.RAST.CDS.1655 | -
LPLIPAL2G161: Lysophospholipase L2 (2-acylglycerophosphoglycerol, n-C16:1) | 2-Acyl-sn-glycero-3-phosphoglycerol (n-C16:1) + Water → Glycerophosphoglycerol + proton + Hexadecenoate (n-C16:1) | cytoplasm | 3.1.1.5 | Herbaspirillum_huttiense_NFYY_53159__.RAST.CDS.1655 or Herbaspirillum_huttiense_NFYY_53159__.RAST.CDS.3435 | -
LPLIPAL2G180: Lysophospholipase L2 (2-acylglycerophosphoglycerol, n-C18:0) | 2-Acyl-sn-glycero-3-phosphoglycerol (n-C18:0) + Water → Glycerophosphoglycerol + proton + octadecanoate (n-C18:0) | cytoplasm | 3.1.1.5 | Herbaspirillum_huttiense_NFYY_53159__.RAST.CDS.3435 or Herbaspirillum_huttiense_NFYY_53159__.RAST.CDS.1655 | -
LPLIPAL2G181: Lysophospholipase L2 (2-acylglycerophosphoglycerol, n-C18:1) | 2-Acyl-sn-glycero-3-phosphoglycerol (n-C18:1) + Water → Glycerophosphoglycerol + proton + octadecenoate (n-C18:1) | cytoplasm | 3.1.1.5 | Herbaspirillum_huttiense_NFYY_53159__.RAST.CDS.1655 or Herbaspirillum_huttiense_NFYY_53159__.RAST.CDS.3435 | -